Pathway: Tryptophan metabolism - Butyricimonas faecihominis
KEGG pathway bfh00380
Organism: Butyricimonas faecihominis (Prokaryotes > Bacteria > Bacteroidota > Butyricimonas)
Genes are placed on KEGG's reference pathway by orthology. The organism may not use every step.
Class: Metabolism > Amino acid metabolism

## Reactions
L-Tryptophan => Indole. L-Tryptophan + H2O <=> Indole + Pyruvate + Ammonia (R00673, EC 4.1.99.1). Catalysed by tryptophanase: F1611_04085.
3-Hydroxyanthranilate => Cinnavalininate. 2 3-Hydroxyanthranilate + 4 Oxygen <=> Cinnavalininate + 2 Superoxide + 2 Hydrogen peroxide + 2 H+ (R02670, EC 1.11.1.6). Catalysed by catalase: F1611_00215.
Indole-3-acetaldehyde => Indole-3-acetate. Indole-3-acetaldehyde + NAD+ + H2O <=> Indole-3-acetate + NADH + H+ (R02678, EC 1.2.1.3). Catalysed by aldehyde dehydrogenase (NAD+): F1611_08400.
2-Oxoadipate => Glutaryl-CoA. 2-Oxoadipate + CoA + NAD+ <=> Glutaryl-CoA + CO2 + NADH + H+ (R01933, EC 1.2.1.-). Catalysed by dihydrolipoyl dehydrogenase: lpdA (F1611_11905).
Acetoacetyl-CoA => Acetyl-CoA. 2 Acetyl-CoA <=> CoA + Acetoacetyl-CoA (R00238, EC 2.3.1.9). Catalysed by acetyl-CoA C-acetyltransferase: F1611_19320.
5-Hydroxyindoleacetaldehyde => 5-Hydroxyindoleacetate. 5-Hydroxyindoleacetaldehyde + NAD+ + H2O <=> 5-Hydroxyindoleacetate + H+ + NADH (R04903, EC 1.2.1.3). Catalysed by aldehyde dehydrogenase (NAD+): F1611_08400.
